Tp4g13710 targets
Thellungiella parvula, PlantRegMap

Method: promoter motif matches that lie in conserved elements or pass the FunTFBS conservation filter

Targets with a functional binding site (FunTFBS) (50):
Tp6g17320, Tp4g21250, Tp6g00900, Tp6g40490, Tp1g41460, Tp5g04910, Tp5g02250, Tp7g09010, Tp4g03750, Tp2g16080, Tp3g11340, Tp4g11070, Tp4g00780, Tp5g04050, Tp6g12800, Tp6g41030, Tp7g26800, Tp2g27000, Tp3g13650, Tp2g01580, Tp4g22610, Tp7g17070, Tp3g12950, Tp1g04680, Tp2g26500,
Tp3g04970, Tp6g17980, Tp7g27950, Tp6g01350, Tp7g28890, Tp6g40160, Tp1g17870, Tp3g19170, Tp1g11880, Tp7g33790, Tp5g07630, Tp1g17720, Tp6g02410, Tp1g38270, Tp5g04040, Tp6g17990, Tp6g33550, Tp6g24710, Tp7g29400, Tp5g09920, Tp1g19010, Tp6g36160, Tp7g30120, Tp3g09130, Tp4g25010

Targets with a motif in a conserved element (192):
Tp1g03250 Tp7g13870 Tp2g22990 Tp4g21070 Tp7g25690 Tp5g00150 Tp1g24180 Tp7g37460 Tp1g28360 Tp6g17010 Tp2g30400 Tp1g02850 Tp5g21980 Tp5g11070 Tp1g04850 Tp1g04610 Tp6g33940 Tp5g30460 Tp4g29780 Tp3g24070 Tp2g23970 Tp7g25370 Tp3g06910 Tp5g08290 Tp2g05010
Tp3g24330 Tp1g01710 Tp6g16000 Tp4g21830 Tp7g26940 Tp1g21920 Tp4g29060 Tp6g19900 Tp1g41820 Tp4g19170 Tp1g17730 Tp5g12190 Tp4g23870 Tp3g19320 Tp1g08330 Tp3g31690 Tp1g41480 Tp1g16450 Tp1g19140 Tp1g05720 Tp3g15510 Tp4g20300 Tp6g37660 Tp6g18640 Tp2g16770
Tp2g13940 Tp6g38960 Tp5g04150 Tp7g20890 Tp5g25060 Tp6g22800 Tp2g22980 Tp6g25820 Tp2g12390 Tp3g07120 Tp3g02710 Tp5g25260 Tp1g07360 Tp7g11520 Tp3g01770 Tp2g30140 Tp7g18640 Tp5g12980 Tp4g15940 Tp7g34030 Tp1g21690 Tp2g12680 Tp1g11030 Tp1g06980 Tp4g27350
Tp6g25120 Tp3g06480 Tp7g15570 Tp6g40910 Tp4g03110 Tp3g01270 Tp6g37650 Tp5g29490 Tp5g29430 Tp2g16350 Tp3g03710 Tp7g12200 Tp1g01070 Tp1g38150 Tp5g08470 Tp5g07350 Tp5g30510 Tp5g03020 Tp7g07330 Tp4g21490 Tp4g13880 Tp4g15950 Tp7g20280 Tp5g02280 Tp1g15490
Tp7g30410 Tp5g34090 Tp4g26240 Tp1g36630 Tp2g30590 Tp2g02510 Tp6g19030 Tp4g20140 Tp3g32990 Tp5g11810 Tp5g00030 Tp4g15110 Tp7g24890 Tp3g02720 Tp6g33950 Tp4g13390 Tp2g00110 Tp2g17910 Tp4g24850 Tp5g08730 Tp3g21120 Tp2g22840 Tp1g24780 Tp2g24410 Tp7g35550
Tp2g15820 Tp6g19910 Tp1g24670 Tp6g35600 Tp3g02270 Tp5g33650 Tp1g08320 Tp2g16100 Tp1g27210 Tp6g34990 Tp6g03920 Tp7g30820 Tp6g30460 Tp4g18370 Tp5g35930 Tp5g15650 Tp7g33700 Tp6g31750 Tp1g41050 Tp1g07780 Tp7g01530 Tp6g38180 Tp7g24940 Tp3g00820 Tp5g29040
Tp3g02140 Tp7g28720 Tp4g23750 Tp4g17690 Tp3g33550 Tp1g00020 Tp5g04380 Tp7g37450 Tp1g22830 Tp7g30200 Tp6g19600 Tp5g21050 Tp6g25330 Tp5g14040 Tp6g40800 Tp7g16390 Tp5g19950 Tp7g19210 Tp2g19590 Tp6g31970 Tp6g30470 Tp2g04840 Tp1g27580 Tp6g16330 Tp1g01340
Tp1g28550 Tp5g31290 Tp6g39170 Tp3g05220 Tp7g15350 Tp3g32930 Tp2g27630 Tp3g06840 Tp1g14430 Tp3g13620 Tp3g08630 Tp2g12400 Tp4g02090 Tp5g13080 Tp6g31040 Tp3g06490 Tp7g12310
